Multi-process regulation > circadian clock system > core oscillator protein (LHY/CCA1)
Durio zibethinus, MapMan bin assignment (PLAZA 5.0)

Identifier: 27.1.1
Parent bin: Multi-process regulation > circadian clock system

Genes assigned to this bin (2):
- Duzib138G1188
- Duzib133G0065
